# Vancomycin resistance - Herbaspirillum frisingense
KEGG pathway hfr01502
Organism: Herbaspirillum frisingense (Prokaryotes > Bacteria > Betaproteobacteria > Herbaspirillum)
The steps and any description are KEGG's general ones. This genome's genes are matched to them by orthology.
Class: Human Diseases > Drug resistance: antimicrobial

## Genes
  G5S34_01565: D-alanine--D-alanine ligase [K01921; EC 6.3.2.4]
  alr (G5S34_11730): alanine racemase [K01775; EC 5.1.1.1]
  murF (G5S34_01535): UDP-N-acetylmuramoyl-tripeptide--D-alanyl-D-alanine ligase [K01929; EC 6.3.2.10]
  G5S34_01540: phospho-N-acetylmuramoyl-pentapeptide-transferase [K01000; EC 2.7.8.13]
  murG (G5S34_01555): undecaprenyldiphospho-muramoylpentapeptide beta-N-acetylglucosaminyltransferase [K02563; EC 2.4.1.227]
